EMBL GEMs Comamonas composti DSM 21721: Lysine metabolism
Organism: Comamonas composti DSM 21721
16 reactions and 8 genes.
The model file names no subsystems; reactions are grouped by the subsystem or pathway that their identifiers have in BiGG, VMH, KEGG or MetaCyc, so a group may be only a fragment of its pathway.

- L-Lysine + O2 -> CO2 + H+ + H2O + 5-Aminopentanamide in the cytosol. Lysine oxygenase (EC 1.13.12.2), encoded by WP_027014144.1.
- H2O + 5-Aminopentanamide -> 5-Aminopentanoate + Ammonia in the cytosol. APENTAMAH (EC 3.5.1.30), no gene assigned.
- 2-Oxoglutarate + 5-Aminopentanoate <-> L-Glutamate + 5-Oxopentanoate in the cytosol. 5-aminopentanoate:2-oxoglutarate aminotransferase (EC 2.6.1.48), encoded by WP_027014357.1.
- L-Glutamate + 2 Oxoadipate <-> 2-Oxoglutarate + L 2 Aminoadipate in the cytosol. 2 aminoadipate transaminase (EC 2.6.1.39), no gene assigned.
- H2O + NAD+ + 5-Oxopentanoate -> 2 H+ + NADH + Glutarate in the cytosol. Glutarate-semialdehyde:NAD+ oxidoreductase (EC 1.2.1.20), encoded by WP_027014443.1.
- ATP + CoA + Glutarate -> ADP + Phosphate + Glutaryl-CoA in the cytosol. Glutaryl-CoA synthetase (EC 6.2.1.6), encoded by WP_027015078.1.
- FAD + H+ + Glutaryl-CoA -> Crotonoyl-CoA + CO2 + FADH2 in the cytosol. Glutaryl-CoA dehydrogenase (citosol) (EC 1.3.99.7), encoded by WP_027016688.1.
- L-Lysine <-> D-Lysine in the cytosol. Lysine racemase (EC 5.1.1.9), no gene assigned.
- Pyruvate + D-Lysine <-> D-Alanine + 6-Amino-2-oxohexanoate in the cytosol. D Lysinepyruvate aminotransferase, no gene assigned.
- 6-Amino-2-oxohexanoate <-> H2O + Delta1-Piperideine-2-carboxylate in the cytosol. PPD2CSPp spontaneous cyclization reaction, no gene assigned.
- H+ + NADPH + Delta1-Piperideine-2-carboxylate -> NADP+ + L-Pipecolate in the cytosol. L PipecolateNADP 2 oxidoreductase (EC 1.5.1.21), no gene assigned.
- O2 + L-Pipecolate -> H+ + Hydrogen peroxide + 2,3,4,5-Tetrahydropyridine-2-carboxylate in the cytosol. L Pipecolateoxygen 1 6 oxidoreductase (EC 1.5.3.7), no gene assigned.
- H+ + H2O + 2,3,4,5-Tetrahydropyridine-2-carboxylate <-> L 2 Aminoadipate 6 semialdehyde in the cytosol. AAPSAS (EC 1.2.1.31, 1.4.1.18), no gene assigned.
- H2O + NAD+ + L 2 Aminoadipate 6 semialdehyde -> 2 H+ + NADH + L 2 Aminoadipate in the cytosol. L-aminoadipate-semialdehyde dehydrogenase (NADH) (EC 1.2.1.31), encoded by WP_027015679.1.
- H+ + 2 Oxoadipate + Lipoamide -> CO2 + S-Glutaryldihydrolipoamide in the cytosol. 2 Oxoadipatelipoamde 2 oxidoreductase decarboxylating and acceptor succinylating (EC 1.2.4.2), encoded by WP_027013693.1.
- CoA + S-Glutaryldihydrolipoamide -> Dihydrolipoamide + Glutaryl-CoA in the cytosol. Glutaryl CoAdihydrolipoamide S succinyltransferase (EC 2.3.1.61), encoded by WP_027013694.1.

Genes: WP_027015679.1, WP_027014357.1, WP_027015078.1, WP_027013694.1, WP_027016688.1, WP_027014144.1, WP_027013693.1, WP_027014443.1